EMBL GEMs Algoriella xinjiangensis XJ109: Exchange and demand reactions
Organism: Algoriella xinjiangensis XJ109
145 reactions.

Boundary reactions, extracellular space, both ways: (S)-Propane-1,2-diol; D-Glucose; H2O; H+; 2-Oxobutanoate; 2-Phosphoglycolate; L-Leucine; 3-Oxoadipate; L-alanine-D-glutamate-meso-2,6-diaminoheptanedioate; 4-Hydroxybenzaldehyde; 4-Hydroxy-benzyl alcohol; L-Alanine; Chloride; L-Arabinose; L Arabinitol; Acetaldehyde; Acetate; Phosphate; Adenosine; Inosine; Ammonium; 2-Oxoglutarate; L-Malate; D-Alanyl-D-alanine; L-Asparagine; D-Alanine; L-Glutamine; L-Serine; L-Threonine; L-Arginine; Cys-Gly; Maltose; Amylose (n=300 repeat units, alpha-1,4-glc); N-Acetyl-D-glucosamine(anhydrous)N-Acetylmuramic acid; Fe3+; L-Aspartate; L-Phenylalanine; Arsenite; Arsenate; Potassium; L-Proline; Methanol; Butanol; Butyrate (n-C4:0); Benzoate; Calcium; Citrate; Magnesium; Mn2+; Co2+; Zinc; Succinate; Formate; Oxalate; CO2; Core oligosaccharide lipid A; Coprogen; Coprogen unloaded (no Fe(III)); Cu2+; Cu+; O2; L-Glutamate; Cytidine; Deoxyadenosine; Deoxyinosine; Decanoate (n-C10:0); Deoxycytidine; Dodecanoate (n-C12:0); Deoxyguanosine; D-Lactate; Deoxyuridine; Phosphoethanolamine KDO(2)-lipid (A); D-Galacturonate; Hexadecanoate (n-C16:0); Hexadecenoate (n-C16:1); Octadecanoate (n-C18:0); Octadecenoate (n-C18:1); Tetradecanoate (n-C14:0); Ethanolamine; Ethanol; H2; Fe2+; Enterochelin; Fe-enterobactin; Fumarate; Sn-Glycero-3-phosphoethanolamine; D-Galactose; Galactitol; Reduced glutathione; D-Glucuronate; Glycolate; Glycogen (n=1500 repeat units) (glc alpha 1,4/6 glc); Glycerol; Guanosine; Guanine; Hydrogen sulfide; Protoheme; L-Histidine; 4-Hydroxyphenylacetate; Hypoxanthine; Taurine; Isobutyrate; Indole 3 acetaldehyde; L-Isoleucine; KDO(2)-lipid IV(A); Lactose; L-alanine-L-glutamate; L-Lactate; L-Methionine; Undecaprenyl diphosphate; NMN; Nitrite; N Ribosylnicotinamide C11H15N2O5; Nitrate; Uridine; (O16 antigen)x4 core oligosaccharide lipid A; Oxaloacetate; Octanoate (n-C8:0); Orotate; Phenylacetic acid; Propionate (n-C3:0); Putrescine; Pyridoxine; Pyruvate; Sulfate; L-Tryptophan; L-Tyrosine; L-Valine; Spermidine; Shikimate; Sulfite; Sulfur; Thiamin; Thymidine; Thymine; Toluene; Trehalose; Thiosulfate; Tetradecenoate (n-C14:1); Undecaprenyl phosphate; Uracil; Xanthosine.
Boundary reactions, cytosol, leaves the system: 5'-deoxyribose; Lipoate (protein bound); Siroheme.